Folate biosynthesis - Sinocyclocheilus rhinocerous
KEGG pathway srx00790
Organism: Sinocyclocheilus rhinocerous (Eukaryotes > Animals > Fishes > Cypriniformes)
The steps and any description are KEGG's general ones. This genome's genes are matched to them by orthology.
Class: Metabolism > Metabolism of cofactors and vitamins

## Tetrahydrobiopterin biosynthesis, GTP => BH4 (module M00842, complete in this genome)
Step 1: GTP => Formamidopyrimidine nucleoside triphosphate. GTP + H2O <=> Formamidopyrimidine nucleoside triphosphate (R00428, EC 3.5.4.16). Catalysed by GTP cyclohydrolase IA: 107723641, 107728713, 107751761.
Step 2: Formamidopyrimidine nucleoside triphosphate => 2,5-Diaminopyrimidine nucleoside triphosphate. Formamidopyrimidine nucleoside triphosphate + H2O <=> 2,5-Diaminopyrimidine nucleoside triphosphate + Formate (R05046, EC 3.5.4.16). Catalysed by GTP cyclohydrolase IA: 107723641, 107728713, 107751761.
Step 3: 2,5-Diaminopyrimidine nucleoside triphosphate <=> 2,5-Diamino-6-(5'-triphosphoryl-3',4'-trihydroxy-2'-oxopentyl)-amino-4-oxopyrimidine (R05048, EC 3.5.4.16). Catalysed by GTP cyclohydrolase IA: 107723641, 107728713, 107751761.
Step 4: 2,5-Diamino-6-(5'-triphosphoryl-3',4'-trihydroxy-2'-oxopentyl)-amino-4-oxopyrimidine => 7,8-Dihydroneopterin 3'-triphosphate. 7,8-Dihydroneopterin 3'-triphosphate + H2O <=> 2,5-Diamino-6-(5'-triphosphoryl-3',4'-trihydroxy-2'-oxopentyl)-amino-4-oxopyrimidine (R04639, EC 3.5.4.16). Catalysed by GTP cyclohydrolase IA: 107723641, 107728713, 107751761.
Step 5: 7,8-Dihydroneopterin 3'-triphosphate => 6-Pyruvoyltetrahydropterin. 7,8-Dihydroneopterin 3'-triphosphate <=> 6-Pyruvoyltetrahydropterin + Triphosphate (R04286, EC 4.2.3.12). Catalysed by 6-pyruvoyltetrahydropterin/6-carboxytetrahydropterin synthase: pts (107736111), 107742600.
Step 6: 6-Pyruvoyltetrahydropterin => Tetrahydrobiopterin. Tetrahydrobiopterin + 2 NADP+ <=> 6-Pyruvoyltetrahydropterin + 2 NADPH + 2 H+ (R08208, EC 1.1.1.153). Catalysed by sepiapterin reductase: sprb (107712600), 107726883, spra (107745331).

## Molybdenum cofactor biosynthesis, GTP => molybdenum cofactor (module M00880, complete in this genome)
Step 1: GTP => (8S)-3',8-Cyclo-7,8-dihydroguanosine 5'-triphosphate. GTP + S-Adenosyl-L-methionine + Reduced acceptor <=> (8S)-3',8-Cyclo-7,8-dihydroguanosine 5'-triphosphate + 5'-Deoxyadenosine + L-Methionine + Acceptor (R09394, EC 4.1.99.22). Catalysed by GTP 3',8-cyclase / cyclic pyranopterin monophosphate synthase: 107726081, 107737442.
Step 2: (8S)-3',8-Cyclo-7,8-dihydroguanosine 5'-triphosphate => Precursor Z. (8S)-3',8-Cyclo-7,8-dihydroguanosine 5'-triphosphate + H2O <=> Precursor Z + Diphosphate (R11372, EC 4.6.1.17). Catalysed by GTP 3',8-cyclase / cyclic pyranopterin monophosphate synthase: 107726081, 107737442.
Step 3: Precursor Z => Molybdopterin. Precursor Z + 2 Thiocarboxy-[sulfur-carrier protein] <=> Molybdopterin + 2 Sulfur-carrier protein (R09395, EC 2.8.1.12). Catalysed by molybdopterin synthase catalytic subunit: 107744090.
Step 4: Molybdopterin => Adenylated molybdopterin. ATP + Molybdopterin <=> Diphosphate + Adenylated molybdopterin (R09726, EC 2.7.7.75). Catalysed by gephyrin: 107726697, 107730782, 107733155, gphna (107752769).
Step 5: Adenylated molybdopterin => Molybdoenzyme molybdenum cofactor. Adenylated molybdopterin + Molybdate <=> Molybdoenzyme molybdenum cofactor + AMP + H2O (R09735, EC 2.10.1.1). Catalysed by gephyrin: 107726697, 107730782, 107733155, gphna.

## Tetrahydrofolate biosynthesis, GTP => THF (module M00126, partly present)
Step 1: GTP => Formamidopyrimidine nucleoside triphosphate. Reaction R00428 (107723641, 107728713, 107751761), as in step 1 of module M00842.
Step 2: Formamidopyrimidine nucleoside triphosphate => 2,5-Diaminopyrimidine nucleoside triphosphate. Reaction R05046 (107723641, 107728713, 107751761), as in step 2 of module M00842.
Step 3: 2,5-Diaminopyrimidine nucleoside triphosphate => 2,5-Diamino-6-(5'-triphosphoryl-3',4'-trihydroxy-2'-oxopentyl)-amino-4-oxopyrimidine. Reaction R05048 (107723641, 107728713, 107751761), as in step 3 of module M00842.
Step 4: 2,5-Diamino-6-(5'-triphosphoryl-3',4'-trihydroxy-2'-oxopentyl)-amino-4-oxopyrimidine => 7,8-Dihydroneopterin 3'-triphosphate. Reaction R04639 (107723641, 107728713, 107751761), as in step 4 of module M00842.
Step 5: 7,8-Dihydroneopterin 3'-triphosphate => Dihydroneopterin phosphate. Reaction R04638. No gene is listed for this step.
Step 6: Dihydroneopterin phosphate => 7,8-Dihydroneopterin. Reaction R04621. No gene is listed for this step.
* Alternative to steps 5-6: 7,8-Dihydroneopterin 3'-triphosphate => 7,8-Dihydroneopterin. 7,8-Dihydroneopterin 3'-triphosphate + 3 H2O <=> 7,8-Dihydroneopterin + 3 Orthophosphate (R04620, EC 3.1.3.1). Catalysed by alkaline phosphatase: 107720730, 107727752, alpi.2 (107732652), alpi.1 (107732682), alp3 (107733389), alpl (107749423).
Step 7: 7,8-Dihydroneopterin => 6-(Hydroxymethyl)-7,8-dihydropterin. Reaction R03504. No gene is listed for this step.
Step 8: 6-(Hydroxymethyl)-7,8-dihydropterin => 6-Hydroxymethyl-7,8-dihydropterin diphosphate. Reaction R03503. No gene is listed for this step.
Step 9: From the product of step 7: 6-(Hydroxymethyl)-7,8-dihydropterin => Dihydropteroate. Reaction R03066. No gene is listed for this step.
Step 10: From the product of step 8: 6-Hydroxymethyl-7,8-dihydropterin diphosphate => Dihydropteroate. Reaction R03067. No gene is listed for this step.
Step 11: Dihydropteroate => Dihydrofolate. ATP + Dihydropteroate + L-Glutamate <=> ADP + Orthophosphate + Dihydrofolate (R02237, EC 6.3.2.17). Catalysed by folylpolyglutamate synthase: 107720889, 107752942.
Step 12: Dihydrofolate <=> Tetrahydrofolate. Tetrahydrofolate + NAD+ <=> Dihydrofolate + NADH + H+ (R00936, EC 1.5.1.3). Catalysed by dihydrofolate reductase: 107740349, 107744483, dhfr (107752510). Alternatively: Tetrahydrofolate + NADP+ <=> Dihydrofolate + NADPH + H+ (R00939, EC 1.5.1.3). Catalysed by dihydrofolate reductase: 107740349, 107744483, dhfr.

## Further reactions
* 7,8-Dihydroneopterin 3'-triphosphate => 6-Carboxy-5,6,7,8-tetrahydropterin. 7,8-Dihydroneopterin 3'-triphosphate + H2O <=> 6-Carboxy-5,6,7,8-tetrahydropterin + Acetaldehyde + Triphosphate (R09959, EC 4.1.2.50). Catalysed by 6-pyruvoyltetrahydropterin/6-carboxytetrahydropterin synthase: pts, 107742600.
* Dihydrofolate <=> Folate. Dihydrofolate + NAD+ <=> Folate + NADH + H+ (R02235, EC 1.5.1.3). Catalysed by dihydrofolate reductase: 107740349, 107744483, dhfr.
* Folate => Tetrahydrofolate. Tetrahydrofolate + 2 NAD+ <=> Folate + 2 NADH + 2 H+ (R00937, EC 1.5.1.3). Catalysed by dihydrofolate reductase: 107740349, 107744483, dhfr.
* Tetrahydrofolate <=> THF-L-glutamate. ATP + Tetrahydrofolate + L-Glutamate <=> ADP + Orthophosphate + THF-L-glutamate (R00942, EC 6.3.2.17). Catalysed by folylpolyglutamate synthase: 107720889, 107752942.
* Folate => Tetrahydrofolate. Tetrahydrofolate + 2 NADP+ <=> Folate + 2 NADPH + 2 H+ (R00940, EC 1.5.1.3). Catalysed by dihydrofolate reductase: 107740349, 107744483, dhfr.
* Dihydrofolate <=> Folate. Dihydrofolate + NADP+ <=> Folate + NADPH + H+ (R02236, EC 1.5.1.3). Catalysed by dihydrofolate reductase: 107740349, 107744483, dhfr.
* 6-Pyruvoyltetrahydropterin => 6-Lactoyl-5,6,7,8-tetrahydropterin. 6-Lactoyl-5,6,7,8-tetrahydropterin + NADP+ <=> 6-Pyruvoyltetrahydropterin + NADPH + H+ (R04285, EC 1.1.1.184, 1.1.1.21). Catalysed by aldehyde reductase: akr1b1.2 (107725652), 107729832; carbonyl reductase 1: cbr1l (107706524), 107746284.
* 6-Lactoyl-5,6,7,8-tetrahydropterin => Tetrahydrobiopterin. Tetrahydrobiopterin + NADP+ <=> 6-Lactoyl-5,6,7,8-tetrahydropterin + NADPH + H+ (R01813, EC 1.1.1.153). Catalysed by sepiapterin reductase: sprb, 107726883, spra.
* Tetrahydrobiopterin => 4a-Hydroxytetrahydrobiopterin. L-Phenylalanine + Tetrahydrobiopterin + Oxygen <=> L-Tyrosine + 4a-Hydroxytetrahydrobiopterin (R07211, EC 1.14.16.1). Catalysed by phenylalanine-4-hydroxylase: pah (107744915).
* 4a-Hydroxytetrahydrobiopterin => Dihydrobiopterin. 4a-Hydroxytetrahydrobiopterin <=> Dihydrobiopterin + H2O (R04734, EC 4.2.1.96). Catalysed by 4a-hydroxytetrahydrobiopterin dehydratase: 107713610, 107726954, 107743500, 107757850.
* Dihydrobiopterin <=> Tetrahydrobiopterin. Dihydrobiopterin + NADH + H+ <=> Tetrahydrobiopterin + NAD+ (R01793, EC 1.5.1.34). Catalysed by dihydropteridine reductase: 107741111, 107750446, 107756464.
* Tetrahydrobiopterin => 4a-Hydroxytetrahydrobiopterin. L-Tyrosine + Tetrahydrobiopterin + Oxygen <=> 3,4-Dihydroxy-L-phenylalanine + 4a-Hydroxytetrahydrobiopterin (R07212, EC 1.14.16.2). Catalysed by tyrosine 3-monooxygenase: 107707537, pah (107725618), 107740562, th2 (107744916).
* Tetrahydrobiopterin => 4a-Hydroxytetrahydrobiopterin. L-Tryptophan + Tetrahydrobiopterin + Oxygen <=> 5-Hydroxy-L-tryptophan + 4a-Hydroxytetrahydrobiopterin (R07213, EC 1.14.16.4). Catalysed by tryptophan 5-monooxygenase: tph1a (107720785), 107740327, tph1b (107740493), 107749937, 107750725, 107755016.
* Dihydrobiopterin <=> Tetrahydrobiopterin. Dihydrobiopterin + NADPH + H+ <=> Tetrahydrobiopterin + NADP+ (R01794, EC 1.5.1.34). Catalysed by dihydropteridine reductase: 107741111, 107750446, 107756464.
* 7,8-Dihydrobiopterin => Tetrahydrobiopterin. Tetrahydrobiopterin + NADP+ <=> 7,8-Dihydrobiopterin + NADPH + H+ (R11765, EC 1.5.1.3). Catalysed by dihydrofolate reductase: 107740349, 107744483, dhfr.
* Sepiapterin => 7,8-Dihydrobiopterin. 7,8-Dihydrobiopterin + NADP+ <=> Sepiapterin + NADPH + H+ (R02975, EC 1.1.1.153, 1.1.1.184). Catalysed by sepiapterin reductase: sprb, 107726883, spra; carbonyl reductase 1: cbr1l, 107746284.
* 6-Pyruvoyltetrahydropterin => 6-(1'-Hydroxy-2'-oxopropyl)-tetrahydropterin. 6-(1'-Hydroxy-2'-oxopropyl)-tetrahydropterin + NADP+ <=> 6-Pyruvoyltetrahydropterin + NADPH + H+ (R11763, EC 1.1.1.153). Catalysed by sepiapterin reductase: sprb, 107726883, spra.
* 6-(1'-Hydroxy-2'-oxopropyl)-tetrahydropterin => Tetrahydrobiopterin. Tetrahydrobiopterin + NADP+ <=> 6-(1'-Hydroxy-2'-oxopropyl)-tetrahydropterin + NADPH + H+ (R11764, EC 1.1.1.21). Catalysed by aldehyde reductase: akr1b1.2, 107729832.
* Molybdoenzyme molybdenum cofactor => Thio-molybdenum cofactor. Molybdoenzyme molybdenum cofactor + L-Cysteine + Reduced acceptor + H+ <=> Thio-molybdenum cofactor + L-Alanine + H2O + Acceptor (R11583, EC 2.8.1.9). Catalysed by molybdenum cofactor sulfurtransferase: 107708374, mocos (107721213).
* THF-polyglutamate <=> THF-polyglutamate. ATP + THF-polyglutamate(n) + L-Glutamate <=> ADP + Orthophosphate + THF-polyglutamate(n+1) (R04241, EC 6.3.2.17). Catalysed by folylpolyglutamate synthase: 107720889, 107752942.
* THF-polyglutamate => Tetrahydrofolate. THF-polyglutamate + (n-1) H2O <=> Tetrahydrofolate + (n-1) L-Glutamate (R04242, EC 3.4.19.9). Catalysed by gamma-glutamyl hydrolase: 107712179, 107718463, gghl (107721078), ggh (107730126), 107731608, 107747801.

## Modules complete in this genome
* Tetrahydrobiopterin biosynthesis, GTP => BH4 (M00842)
* Molybdenum cofactor biosynthesis, GTP => molybdenum cofactor (M00880)
